Tetrahydrofolate biosynthesis in Acinetobacter pittii PHEA-2

Class: Cofactor biosynthesis. Proteins placed by automatic annotation (unreviewed entries).

Sub-pathway: 2-amino-4-hydroxy-6-hydroxymethyl-7,8-dihydropteridine diphosphate from 7,8-dihydroneopterin triphosphate
Step 3 of 4: dihydroneopterin aldolase (EC 4.1.2.25). Genes: folB (BDGL_001630, F0KHS1)
  7,8-dihydroneopterin = 6-hydroxymethyl-7,8-dihydropterin + glycolaldehyde [RHEA:10540]

Sub-pathway: 7,8-dihydrofolate from 2-amino-4-hydroxy-6-hydroxymethyl-7,8-dihydropteridine diphosphate and 4-aminobenzoate
Step 1 of 2: dihydropteroate synthase (EC 2.5.1.15). Genes: BDGL_002121 (F0KLV3)
  (7,8-dihydropterin-6-yl)methyl diphosphate + 4-aminobenzoate = 7,8-dihydropteroate + diphosphate [RHEA:19949]
Step 2 of 2: tetrahydrofolate synthase (EC 6.3.2.17); dihydrofolate synthase (EC 6.3.2.12). Genes: folC (BDGL_002328, F0KNT9)
  (6S)-5,6,7,8-tetrahydrofolyl-(gamma-L-Glu)(n) + L-glutamate + ATP = (6S)-5,6,7,8-tetrahydrofolyl-(gamma-L-Glu)(n+1) + ADP + phosphate + H(+) [RHEA:10580]
  7,8-dihydropteroate + L-glutamate + ATP = 7,8-dihydrofolate + ADP + phosphate + H(+) [RHEA:23584]
  (6R)-5,10-methylenetetrahydrofolyl-(gamma-L-Glu)(n) + L-glutamate + ATP = (6R)-5,10-methylenetetrahydrofolyl-(gamma-L-Glu)(n+1) + ADP + phosphate + H(+) [RHEA:51912]
  10-formyltetrahydrofolyl-(gamma-L-Glu)(n) + L-glutamate + ATP = 10-formyltetrahydrofolyl-(gamma-L-Glu)(n+1) + ADP + phosphate + H(+) [RHEA:51904]

Sub-pathway: 5,6,7,8-tetrahydrofolate from 7,8-dihydrofolate
Step 1 of 1: dihydrofolate reductase (EC 1.5.1.3). Genes: folA (BDGL_003369, F0KM43)
  (6S)-5,6,7,8-tetrahydrofolate + NADP(+) = 7,8-dihydrofolate + NADPH + H(+) [RHEA:15009]

Not placed at a step:
Other members. Genes: BDGL_001629 (F0KHS0), folK (BDGL_003491, F0KNC7)
